Organism: Methanosphaerula palustris E1-9c. Proteins placed by automatic annotation (unreviewed entries).

Other members. Genes: thyA (Mpal_0076, B8GIB9)

Pathway: dTTP biosynthesis (pyrimidine metabolism) in Methanosphaerula palustris E1-9c.
